Organism: Boechera stricta
Source: PlantRegMap
Method: promoter scan with the factor's binding motif, no further support

Genes with the motif in their promoter (250):
Bostr.3053s0015, Bostr.18351s0203, Bostr.7867s0930, Bostr.12659s0031, Bostr.26959s0108, Bostr.13175s0082, Bostr.10273s0230, Bostr.7867s0677, Bostr.26959s0229, Bostr.26675s0410, Bostr.13208s0043, Bostr.10273s0378, Bostr.20129s0085, Bostr.19424s0899, Bostr.26833s0128, Bostr.20129s0455, Bostr.3148s0027, Bostr.26833s0064, Bostr.15697s0324, Bostr.5763s0071, Bostr.10040s0209, Bostr.7128s0593, Bostr.16335s0037, Bostr.19424s1030, Bostr.12302s0017,
Bostr.7867s1433, Bostr.22157s0084, Bostr.0568s0509, Bostr.7867s0441, Bostr.0597s0173, Bostr.0568s0112, Bostr.18473s0185, Bostr.18473s0333, Bostr.2983s0046, Bostr.10064s0016, Bostr.21554s0009, Bostr.13404s0083, Bostr.10040s0243, Bostr.3359s0016, Bostr.7867s0971, Bostr.9017s0028, Bostr.25570s0017, Bostr.26833s0618, Bostr.6864s0156, Bostr.0124s0146, Bostr.10058s0013, Bostr.25463s0181, Bostr.26833s0550, Bostr.19424s1058, Bostr.29223s0012,
Bostr.7128s0309, Bostr.18473s0297, Bostr.20129s0174, Bostr.26326s0003, Bostr.20903s0200, Bostr.2128s0153, Bostr.26833s0008, Bostr.15697s0411, Bostr.0568s0213, Bostr.20505s0035, Bostr.16335s0033, Bostr.7867s1113, Bostr.13404s0003, Bostr.7867s1381, Bostr.18473s0183, Bostr.15774s0208, Bostr.26833s0443, Bostr.15697s0079, Bostr.10089s0011, Bostr.26833s0687, Bostr.12659s0312, Bostr.25463s0167, Bostr.5022s0096, Bostr.20505s0114, Bostr.11928s0001,
Bostr.0597s0203, Bostr.0124s0180, Bostr.25219s0369, Bostr.13671s0441, Bostr.7867s1434, Bostr.0124s0007, Bostr.13671s0130, Bostr.23794s0585, Bostr.12659s0070, Bostr.13671s0316, Bostr.7128s0445, Bostr.25993s0329, Bostr.7867s0655, Bostr.8819s0189, Bostr.7867s0051, Bostr.26959s0264, Bostr.7128s0237, Bostr.23794s0188, Bostr.13129s0044, Bostr.19424s0785, Bostr.26833s0835, Bostr.12659s0263, Bostr.1460s0166, Bostr.26833s0885, Bostr.10273s0064,
Bostr.0556s0529, Bostr.10273s0281, Bostr.15697s0442, Bostr.7867s1116, Bostr.2392s0042, Bostr.10058s0038, Bostr.19427s0033, Bostr.1460s0207, Bostr.26675s0262, Bostr.13158s0004, Bostr.23794s0242, Bostr.16335s0036, Bostr.25993s0588, Bostr.15774s0137, Bostr.12659s0329, Bostr.3148s0166, Bostr.0556s0009, Bostr.15697s0368, Bostr.28625s0257, Bostr.26833s0827, Bostr.13404s0032, Bostr.30275s0178, Bostr.7128s0698, Bostr.2570s0167, Bostr.1774s0019,
Bostr.0556s0590, Bostr.0568s0415, Bostr.15774s0224, Bostr.3288s0001, Bostr.2570s0148, Bostr.22252s0376, Bostr.2570s0097, Bostr.13158s0034, Bostr.26959s0245, Bostr.19424s0795, Bostr.18351s0375, Bostr.23794s0663, Bostr.0597s0054, Bostr.7128s0387, Bostr.26833s0916, Bostr.10040s0262, Bostr.20129s0291, Bostr.26675s0413, Bostr.0597s0125, Bostr.29827s0200, Bostr.2983s0032, Bostr.3877s0052, Bostr.14547s0010, Bostr.27991s0014, Bostr.0556s0078,
Bostr.19424s1002, Bostr.13129s0453, Bostr.2983s0044, Bostr.7867s1040, Bostr.7867s0453, Bostr.25494s0049, Bostr.26326s0086, Bostr.0697s0042, Bostr.26833s0939, Bostr.22684s0001, Bostr.25219s0487, Bostr.19424s1057, Bostr.7128s0026, Bostr.19424s0183, Bostr.13671s0491, Bostr.25463s0032, Bostr.30275s0074, Bostr.13671s0465, Bostr.18473s0299, Bostr.25759s0001, Bostr.11568s0043, Bostr.0556s0197, Bostr.15697s0342, Bostr.13671s0275, Bostr.25463s0001,
Bostr.26959s0119, Bostr.26833s0868, Bostr.25219s0445, Bostr.10273s0263, Bostr.15654s0098, Bostr.13158s0024, Bostr.0556s0592, Bostr.0568s0025, Bostr.25542s0237, Bostr.10689s0110, Bostr.15697s0441, Bostr.0568s0557, Bostr.27895s0113, Bostr.12302s0138, Bostr.13404s0025, Bostr.19424s0206, Bostr.23794s0631, Bostr.24340s0011, Bostr.0597s0172, Bostr.7200s0017, Bostr.26675s0057, Bostr.20129s0119, Bostr.15697s0334, Bostr.2902s0146, Bostr.7867s0022,
Bostr.20393s0001, Bostr.26833s0063, Bostr.22252s0373, Bostr.6251s0141, Bostr.0697s0059, Bostr.22252s0298, Bostr.7200s0100, Bostr.18188s0001, Bostr.25219s0193, Bostr.12302s0142, Bostr.12722s0004, Bostr.26527s0125, Bostr.13671s0464, Bostr.25219s0425, Bostr.1460s0206, Bostr.30275s0180, Bostr.0697s0060, Bostr.25993s0167, Bostr.26833s0435, Bostr.26833s0645, Bostr.23794s0434, Bostr.6758s0008, Bostr.0556s0389, Bostr.26833s0806, Bostr.23794s0844,
Bostr.26326s0091, Bostr.13671s0407, Bostr.24513s0166, Bostr.6758s0051, Bostr.3148s0260, Bostr.2983s0192, Bostr.26833s0398, Bostr.30275s0245, Bostr.2570s0035, Bostr.8819s0026, Bostr.3751s0034, Bostr.25375s0045, Bostr.10064s0017, Bostr.25993s0416, Bostr.27895s0130, Bostr.12302s0048, Bostr.25463s0170, Bostr.18473s0074, Bostr.28625s0079, Bostr.20129s0394, Bostr.19424s0033, Bostr.25993s0415, Bostr.7903s0016, Bostr.3877s0041, Bostr.26527s0149

Regulon: Bostr.6864s0295 targets
